Organism: Sphingobium wenxiniae. Proteins placed by automatic annotation (unreviewed entries).

Sub-pathway: acetyl-CoA from acetate
Step 1 of 2: acetate kinase (EC 2.7.2.1). Genes: ackA (ATN00_14795, A0A0S3F113)
  acetate + ATP = acetyl phosphate + ADP [RHEA:11352]

Pathway: acetyl-CoA biosynthesis (metabolic intermediate biosynthesis) in Sphingobium wenxiniae.
